Purine metabolism - Faecalibacillus intestinalis
KEGG pathway fit00230
Organism: Faecalibacillus intestinalis (Prokaryotes > Bacteria > other Bacillota > Faecalibacillus)
Derived from the reference map by orthology, which does not show that the pathway is active here.
Class: Metabolism > Nucleotide metabolism

De novo purine biosynthesis, PRPP + glutamine => IMP (module M00048, partly present):
1. 5-Phospho-alpha-D-ribose 1-diphosphate + L-Glutamine => 5-Phosphoribosylamine. 5-Phosphoribosylamine + Diphosphate + L-Glutamate <=> L-Glutamine + 5-Phospho-alpha-D-ribose 1-diphosphate + H2O (R01072, EC 2.4.2.14). Catalysed by amidophosphoribosyltransferase: Fi14EGH31_06930, purF (Fi14EGH31_15030).
2. 5-Phosphoribosylamine => 5'-Phosphoribosylglycinamide. ATP + 5-Phosphoribosylamine + Glycine <=> ADP + Orthophosphate + 5'-Phosphoribosylglycinamide (R04144, EC 6.3.4.13). Catalysed by phosphoribosylamine---glycine ligase: purD (Fi14EGH31_16190).
3. 5'-Phosphoribosylglycinamide => 5'-Phosphoribosyl-N-formylglycinamide. 10-Formyltetrahydrofolate + 5'-Phosphoribosylglycinamide <=> Tetrahydrofolate + 5'-Phosphoribosyl-N-formylglycinamide (R04325, EC 2.1.2.2). Catalysed by phosphoribosylglycinamide formyltransferase 1: purN (Fi14EGH31_16210).
4. 5'-Phosphoribosyl-N-formylglycinamide => 2-(Formamido)-N1-(5'-phosphoribosyl)acetamidine. ATP + 5'-Phosphoribosyl-N-formylglycinamide + L-Glutamine + H2O <=> ADP + Orthophosphate + 2-(Formamido)-N1-(5'-phosphoribosyl)acetamidine + L-Glutamate (R04463, EC 6.3.5.3). Catalysed by phosphoribosylformylglycinamidine synthase: purQ_purL (Fi14EGH31_16180).
5. 2-(Formamido)-N1-(5'-phosphoribosyl)acetamidine => Aminoimidazole ribotide. ATP + 2-(Formamido)-N1-(5'-phosphoribosyl)acetamidine <=> ADP + Orthophosphate + Aminoimidazole ribotide (R04208, EC 6.3.3.1). Catalysed by phosphoribosylformylglycinamidine cyclo-ligase: purM (Fi14EGH31_16220).
6. Aminoimidazole ribotide => 5-Carboxyamino-1-(5-phospho-D-ribosyl)imidazole. Reaction R07404. No gene is listed for this step.
7. 5-Carboxyamino-1-(5-phospho-D-ribosyl)imidazole <=> 1-(5-Phospho-D-ribosyl)-5-amino-4-imidazolecarboxylate (R07405, EC 5.4.99.18). Catalysed by 5-(carboxyamino)imidazole ribonucleotide mutase: purE (Fi14EGH31_16240).
8. 1-(5-Phospho-D-ribosyl)-5-amino-4-imidazolecarboxylate <=> 1-(5'-Phosphoribosyl)-5-amino-4-(N-succinocarboxamide)-imidazole. ATP + 1-(5-Phospho-D-ribosyl)-5-amino-4-imidazolecarboxylate + L-Aspartate <=> ADP + Orthophosphate + 1-(5'-Phosphoribosyl)-5-amino-4-(N-succinocarboxamide)-imidazole (R04591, EC 6.3.2.6). Catalysed by phosphoribosylaminoimidazole-succinocarboxamide synthase: purC (Fi14EGH31_16230).
9. 1-(5'-Phosphoribosyl)-5-amino-4-(N-succinocarboxamide)-imidazole <=> 1-(5'-Phosphoribosyl)-5-amino-4-imidazolecarboxamide. 1-(5'-Phosphoribosyl)-5-amino-4-(N-succinocarboxamide)-imidazole <=> Fumarate + 1-(5'-Phosphoribosyl)-5-amino-4-imidazolecarboxamide (R04559, EC 4.3.2.2). Catalysed by adenylosuccinate lyase: Fi14EGH31_16170.
10. 1-(5'-Phosphoribosyl)-5-amino-4-imidazolecarboxamide => 1-(5'-Phosphoribosyl)-5-formamido-4-imidazolecarboxamide. 10-Formyltetrahydrofolate + 1-(5'-Phosphoribosyl)-5-amino-4-imidazolecarboxamide <=> Tetrahydrofolate + 1-(5'-Phosphoribosyl)-5-formamido-4-imidazolecarboxamide (R04560, EC 2.1.2.3). Catalysed by phosphoribosylaminoimidazolecarboxamide formyltransferase / IMP cyclohydrolase: purH (Fi14EGH31_16200).
11. 1-(5'-Phosphoribosyl)-5-formamido-4-imidazolecarboxamide <=> IMP. IMP + H2O <=> 1-(5'-Phosphoribosyl)-5-formamido-4-imidazolecarboxamide (R01127, EC 3.5.4.10). Catalysed by phosphoribosylaminoimidazolecarboxamide formyltransferase / IMP cyclohydrolase: purH.

Guanine ribonucleotide biosynthesis, IMP => GDP,GTP (module M00050, partly present):
1. IMP => Xanthosine 5'-phosphate. IMP + NAD+ + H2O <=> Xanthosine 5'-phosphate + NADH + H+ (R01130, EC 1.1.1.205). Catalysed by IMP dehydrogenase: Fi14EGH31_06030.
2. Xanthosine 5'-phosphate => GMP. ATP + Xanthosine 5'-phosphate + Ammonia <=> AMP + Diphosphate + GMP (R01230, EC 6.3.5.2). Catalysed by GMP synthase (glutamine-hydrolysing): guaA (Fi14EGH31_12570). Alternatively: ATP + Xanthosine 5'-phosphate + L-Glutamine + H2O <=> AMP + Diphosphate + GMP + L-Glutamate (R01231, EC 6.3.5.2). Catalysed by GMP synthase (glutamine-hydrolysing): guaA.
3. GMP <=> GDP. ATP + GMP <=> ADP + GDP (R00332, EC 2.7.4.8). Catalysed by guanylate kinase: gmk (Fi14EGH31_23100).
4. GDP <=> GTP. Reaction R00330. No gene is listed for this step.

Adenine ribonucleotide biosynthesis, IMP => ADP,ATP (module M00049, partly present):
1. IMP => N6-(1,2-Dicarboxyethyl)-AMP. GTP + IMP + L-Aspartate <=> GDP + Orthophosphate + N6-(1,2-Dicarboxyethyl)-AMP (R01135, EC 6.3.4.4). Catalysed by adenylosuccinate synthase: purA (Fi14EGH31_12560).
2. N6-(1,2-Dicarboxyethyl)-AMP => AMP. N6-(1,2-Dicarboxyethyl)-AMP <=> Fumarate + AMP (R01083, EC 4.3.2.2). Catalysed by adenylosuccinate lyase: Fi14EGH31_16170.
3. AMP <=> ADP. ATP + AMP <=> 2 ADP (R00127, EC 2.7.4.3). Catalysed by adenylate kinase: adk (Fi14EGH31_14520).
4. ADP <=> ATP. Reaction R00331. No gene is listed for this step.

Further reactions:
- Adenosine => Inosine. Adenosine + H2O <=> Inosine + Ammonia (R01560, EC 3.5.4.4). Catalysed by purine-nucleoside/S-methyl-5'-thioadenosine phosphorylase / adenosine deaminase: Fi14EGH31_23130.
- Inosine <=> Hypoxanthine. Inosine + Orthophosphate <=> Hypoxanthine + alpha-D-Ribose 1-phosphate (R01863, EC 2.4.2.1). Catalysed by purine-nucleoside phosphorylase: deoD (Fi14EGH31_03160); purine-nucleoside/S-methyl-5'-thioadenosine phosphorylase / adenosine deaminase: Fi14EGH31_23130.
- Guanosine <=> Guanine. Guanosine + Orthophosphate <=> Guanine + alpha-D-Ribose 1-phosphate (R02147, EC 2.4.2.1). Catalysed by purine-nucleoside phosphorylase: deoD; purine-nucleoside/S-methyl-5'-thioadenosine phosphorylase / adenosine deaminase: Fi14EGH31_23130.
- D-Ribose 5-phosphate => 5-Phospho-alpha-D-ribose 1-diphosphate. ATP + D-Ribose 5-phosphate <=> AMP + 5-Phospho-alpha-D-ribose 1-diphosphate (R01049, EC 2.7.6.1). Catalysed by ribose-phosphate pyrophosphokinase: prs (Fi14EGH31_00340).
- 1-(5'-Phosphoribosyl)-5-amino-4-imidazolecarboxamide <=> 5-Amino-4-imidazolecarboxyamide. 1-(5'-Phosphoribosyl)-5-amino-4-imidazolecarboxamide + Diphosphate <=> 5-Amino-4-imidazolecarboxyamide + 5-Phospho-alpha-D-ribose 1-diphosphate (R04378, EC 2.4.2.7). Catalysed by adenine phosphoribosyltransferase: apt (Fi14EGH31_12440).
- Hypoxanthine => IMP. IMP + Diphosphate <=> Hypoxanthine + 5-Phospho-alpha-D-ribose 1-diphosphate (R01132, EC 2.4.2.8). Catalysed by hypoxanthine phosphoribosyltransferase: hpt (Fi14EGH31_01210).
- Adenine <=> Deoxyadenosine. Deoxyadenosine + Orthophosphate <=> Adenine + 2-Deoxy-D-ribose 1-phosphate (R02557, EC 2.4.2.1). Catalysed by purine-nucleoside phosphorylase: deoD.
- dAMP <=> dADP. ATP + dAMP <=> ADP + dADP (R01547, EC 2.7.4.3). Catalysed by adenylate kinase: adk.
- Deoxyinosine <=> Hypoxanthine. Deoxyinosine + Orthophosphate <=> Hypoxanthine + 2-Deoxy-D-ribose 1-phosphate (R02748, EC 2.4.2.1). Catalysed by purine-nucleoside phosphorylase: deoD.
- AMP <=> Adenine. AMP + Diphosphate <=> Adenine + 5-Phospho-alpha-D-ribose 1-diphosphate (R00190, EC 2.4.2.7). Catalysed by adenine phosphoribosyltransferase: apt.
- Adenosine <=> Adenine. Adenosine + Orthophosphate <=> Adenine + alpha-D-Ribose 1-phosphate (R01561, EC 2.4.2.1). Catalysed by purine-nucleoside phosphorylase: deoD; purine-nucleoside/S-methyl-5'-thioadenosine phosphorylase / adenosine deaminase: Fi14EGH31_23130.
- Xanthine => Xanthosine 5'-phosphate. Xanthosine 5'-phosphate + Diphosphate <=> Xanthine + 5-Phospho-alpha-D-ribose 1-diphosphate (R02142, EC 2.4.2.22, 2.4.2.8). Catalysed by hypoxanthine phosphoribosyltransferase: hpt; xanthine phosphoribosyltransferase: xpt (Fi14EGH31_15750).
- Xanthosine <=> Xanthine. Xanthosine + Orthophosphate <=> Xanthine + alpha-D-Ribose 1-phosphate (R02297, EC 2.4.2.1). Catalysed by purine-nucleoside phosphorylase: deoD.
- ATP => dATP. ATP + Formate <=> dATP + CO2 + H2O (R11634, EC 1.1.98.6). Catalysed by ribonucleoside-triphosphate reductase (formate): Fi14EGH31_00730.
- Guanine => GMP. GMP + Diphosphate <=> Guanine + 5-Phospho-alpha-D-ribose 1-diphosphate (R01229, EC 2.4.2.22, 2.4.2.8). Catalysed by hypoxanthine phosphoribosyltransferase: hpt; xanthine phosphoribosyltransferase: xpt.
- dGTP => dGMP. dGTP + H2O <=> dGMP + Diphosphate (R01855, EC 3.6.1.-). Catalysed by XTP/dITP diphosphohydrolase: Fi14EGH31_19340.
- dGMP <=> dGDP. ATP + dGMP <=> ADP + dGDP (R02090, EC 2.7.4.8). Catalysed by guanylate kinase: gmk.
- N6-Succino-2-amino-2'-deoxyadenylate => dZMP. N6-Succino-2-amino-2'-deoxyadenylate <=> dZMP + Fumarate (R12851, EC 4.3.2.2). Catalysed by adenylosuccinate lyase: Fi14EGH31_16170.
- dZMP => dZDP. dZMP + ATP <=> dZDP + ADP (R12852, EC 2.7.4.8). Catalysed by guanylate kinase: gmk.
- Deoxyguanosine <=> Guanine. Deoxyguanosine + Orthophosphate <=> Guanine + 2-Deoxy-D-ribose 1-phosphate (R01969, EC 2.4.2.1). Catalysed by purine-nucleoside phosphorylase: deoD.
- dGTP => Deoxyguanosine. dGTP + H2O <=> Deoxyguanosine + Triphosphate (R01856, EC 3.1.5.1). Catalysed by dGTPase: Fi14EGH31_19570, Fi14EGH31_21070.
- GTP => Guanosine 3'-diphosphate 5'-triphosphate. ATP + GTP <=> AMP + Guanosine 3'-diphosphate 5'-triphosphate (R00429, EC 2.7.6.5). Catalysed by GTP diphosphokinase / guanosine-3',5'-bis(diphosphate) 3'-diphosphatase: relA (Fi14EGH31_12450); GTP pyrophosphokinase: Fi14EGH31_16330, Fi14EGH31_28310.
- Guanosine 3',5'-bis(diphosphate) <=> GDP. Guanosine 3',5'-bis(diphosphate) + H2O <=> GDP + Diphosphate (R00336, EC 3.1.7.2). Catalysed by GTP diphosphokinase / guanosine-3',5'-bis(diphosphate) 3'-diphosphatase: relA.
- GTP => dGTP. GTP + Formate <=> dGTP + CO2 + H2O (R11633, EC 1.1.98.6). Catalysed by ribonucleoside-triphosphate reductase (formate): Fi14EGH31_00730.
- ITP => IMP. ITP + H2O <=> IMP + Diphosphate (R00720, EC 3.6.1.66). Catalysed by XTP/dITP diphosphohydrolase: Fi14EGH31_19340.
- ADP-ribose => D-Ribose 5-phosphate. ADP-ribose + H2O <=> AMP + D-Ribose 5-phosphate (R01054, EC 3.6.1.13, 3.6.1.-). Catalysed by ADP-ribose diphosphatase: Fi14EGH31_11870.
- alpha-D-Ribose 1-phosphate <=> D-Ribose 5-phosphate (R01057, EC 5.4.2.2, 5.4.2.7). Catalysed by phosphoglucomutase: Fi14EGH31_22620; phosphopentomutase: drm (Fi14EGH31_15060).
- XTP => Xanthosine 5'-phosphate. XTP + H2O <=> Xanthosine 5'-phosphate + Diphosphate (R02720, EC 3.6.1.66). Catalysed by XTP/dITP diphosphohydrolase: Fi14EGH31_19340.
- dITP => 2'-Deoxyinosine 5'-phosphate. dITP + H2O <=> 2'-Deoxyinosine 5'-phosphate + Diphosphate (R03531, EC 3.6.1.66). Catalysed by XTP/dITP diphosphohydrolase: Fi14EGH31_19340.
- 2',3'-Cyclic AMP => 3'-AMP. 2',3'-Cyclic AMP + H2O <=> 3'-AMP (R03537, EC 3.1.4.16). Catalysed by 2',3'-cyclic-nucleotide 2'-phosphodiesterase: ymdB (Fi14EGH31_05980).
- 2',3'-Cyclic GMP => Guanosine 3'-phosphate. 2',3'-Cyclic GMP + H2O <=> Guanosine 3'-phosphate (R05135, EC 3.1.4.16). Catalysed by 2',3'-cyclic-nucleotide 2'-phosphodiesterase: ymdB.

Modules complete in this genome:
- PRPP biosynthesis, ribose-5P => PRPP (M00005)
